Organism: Hordeum vulgare
Source: MapMan bin assignment (PLAZA 5.0)

Component alpha (1):
Horvu_MOREX_2H01G127600

Component beta (1):
Horvu_MOREX_4H01G230800

MapMan bin: Cytoskeleton organisation > microfilament network > actin polymerisation > actin capping protein heterodimer
Identifier: 20.2.2.7
Parent bin: Cytoskeleton organisation > microfilament network > actin polymerisation
Child terms with annotated genes: Cytoskeleton organisation > microfilament network > actin polymerisation > actin capping protein heterodimer > component alpha (1); Cytoskeleton organisation > microfilament network > actin polymerisation > actin capping protein heterodimer > component beta (1)
